starch degradation II

Organism: Miscanthus sinensis
Source: MsinensisCyc enzyme list, placed on PMN pathways by enzyme name (computationally predicted pathway/genome database)

Reactions in order:
1. starch + n ATP + n H2O => a 6-phosphogluco-amylopectin + n AMP + n phosphate (EC 2.7.9.4; RXN-12203)
   no enzyme is linked to this step in the database
2. a 6-phosphogluco-amylopectin + n ATP + n H2O => a 6-phosphogluco-3-phosphogluco-amylopectin + n AMP + n phosphate (EC 2.7.9.5; RXN-12204)
   no enzyme is linked to this step in the database
3. a 6-phosphogluco-3-phosphogluco-amylopectin + n H2O => an exposed unphosphorylated, unbranched malto-oligosaccharide tail on amylopectin + n phosphate (EC 3.1.3; RXN-12277)
   enzyme: 6-phosophogluco-3-phosphogluco-starch phosphatase, encoded by Misin07G322000, Misin13G088300
4. a 6-phosphogluco-amylopectin + n H2O => an exposed unphosphorylated, unbranched malto-oligosaccharide tail on amylopectin + n phosphate (EC 3.1.3; RXN-12276)
   enzyme: 6-phosophogluco-starch phosphatase, encoded by Misin07G322000, Misin13G088300
   follows step 1
5. an exposed unphosphorylated, unbranched malto-oligosaccharide tail on amylopectin + n H2O => maltose + an exposed unphosphorylated, (α-1,6)-branched malto-oligosaccharide tail on amylopectin (EC 3.2.1.2; RXN-12279)
   no enzyme is linked to this step in the database
   follows step 3
6. an exposed unphosphorylated, (α-1,6)-branched malto-oligosaccharide tail on amylopectin + n H2O => amylopectin + n linear malto-oligosaccharide (EC 3.2.1.68; RXN-12280)
   no enzyme is linked to this step in the database
   follows step 7
7. a linear malto-oligosaccharide + H2O => a linear malto-oligosaccharide + maltose (EC 3.2.1.2; RXN-12384)
   no enzyme is linked to this step in the database
8. a glucan + maltotriose <=> a glucan + D-glucopyranose (EC 2.4.1.25; RXN-12391)
   no enzyme is linked to this step in the database
9. an exposed unphosphorylated, unbranched malto-oligosaccharide tail on amylopectin + n H2O => amylopectin + maltose (EC 3.2.1.2; RXN-12278)
   no enzyme is linked to this step in the database
   follows step 3, 4

Genes (2): Misin07G322000, Misin13G088300

Identifier: PWY-6724
Synonyms: starch mobilization in chloroplast stroma; transitory starch degradation in chloroplast stroma; starch degradation in chloroplast stroma
Pathway class: Starch Degradation
Linked pathways: starch -> starch biosynthesis; D-GLUCOSE -> to cytosol -> sucrose biosynthesis I (from photosynthesis)
Evidence in the reference record: computational, experimental
References: PMID 12508068, 10907795, 15286293, 20443193, 11468361, 9750347, 9761796, 11359613, 12508060, 10652124, 20192737, 17631522, 20018599, 19141707

Summary (from the reference record of this pathway):
General Background Plants accumulate and mobilize starch in both photosynthetic tissue (leaves) and non-photosynthetic storage tissues (such as tuber and seed endosperm). In leaves, starch is synthesized during the light period and is degraded during the dark period. In storage tissues, starch is degraded during tuber sprouting and seed germinating. Except for seed endosperm where starch degradation occurs in an acellular tissue, starch degradation generally occurs in the plastids (chloroplast of leaves and amyloplast of tubers) where starch accumulates. Isoforms of the starch degradation enzymes are also found and in many cases abundant in extra-plastidic subcellular locations in leaves and tubers. Their physiological functions are not well understood [PMID 20192737]. About This Pathway In leaves, starch biosynthesis leads to the formation of granules in the chloroplast stroma during the light period and the granules are degraded during the dark period. The starch granules have very complex structures. Starch is composed of two different polyglucan chains, amylopectins and α-amyloses. The amylopectin chains form double helices that are tightly packed in layers of crystalline lamellae. Starch degradation must proceed from the outside of these granules and requires the disruption of the tight association between amylopectin chains [PMID 20192737]. Recent work has helped to reveal multiple enzymes that are involved in making the exterior polyglucan chains on the starch polymers more accessible to hydrolytic degradation. Notably, in Arabidopsis two enzymes, glucan, water dikinase (GWD) [PMID 16914145, 17666166] and phosphoglucan, water dikinase (PWD) [PMID 15686522, 15618411] sequentially catalyze the addition of phosphate to the C6 and then the C3 residues of glucosyl residues in the amylopectin chains to move them from an insoluble to a soluble state [PMID 19325165, 20192737]. The SEX4 glucan phosphatase can help to make these soluble chains better substrates for the hydrolytic activity of β-amylases by removing the phosphates residues [PMID 20192737]. β-amylases such as BAM3 remove maltose units from the α-1,4-linked unbranched chains of the amylopectin. Maltose is then transported out of the chloroplast for inclusion in various cytosolic sugar metabolism pathways. As BAM3 and other chloroplastic β-amylases release maltose from the exposed chains, they eventually encounter branch points introduced by α-1,6-linked glucosyl residues. Glucoses linked in this manner are not substrates for β-amylases so these enzymes cannot act on the exposed chains again until a debranching enzyme, such as isoamylase 3 (ISA3) removes the α-1,6 linkages. Chloroplastic β-amylases can then continue to release maltose units for export. Malto-oligosaccharide chains containing fewer than four glucosyl residues can be acted on by DPE1 or other chloroplastic disproportionating enzymes to release glucose. This glucose is also be transported to the cytosol for use in sugar metabolism [PMID 20192737]. Though it is not depicted in this pathway, Chloroplastic β-amylases enzymes also likey act on any α-1,4-linked-malto-oligosaccharide chains that are free in the stroma that contain at least four glucose residues [PMID 20192737]. In some species, including Chlamydomonas reinhardtii [PMID 17018036]and Oryza sativa (rice) [PMID 18621947], the malto-oligosaccharides may also be broken down to α-D-glucose 1-phosphate by malto-oligosaccharide phosphorylase enzymes (see reaction). Although a chloroplastic enzyme with this activity can be found in Arabidopsis (PHS1), there is no evidence that it actually participates in starch degradation in that species [PMID 15173560]. In general, the potential in planta role of these enzymes in starch degradation remains a matter of on-going debate and investigation [PMID 20192737].
